# One carbon pool by folate - Chloroflexus aggregans
KEGG pathway cag00670
Organism: Chloroflexus aggregans (Prokaryotes > Bacteria > Chloroflexota > Chloroflexus)
Projected from a reference pathway through KEGG orthologs, so not all of it need apply to this organism.
Class: Metabolism > Metabolism of cofactors and vitamins

C1-unit interconversion, prokaryotes (module M00140, complete in this genome):
(1) Tetrahydrofolate <=> 5,10-Methylenetetrahydrofolate. 5,10-Methylenetetrahydrofolate + Glycine + H2O <=> Tetrahydrofolate + L-Serine (R00945, EC 2.1.2.1). Catalysed by glycine hydroxymethyltransferase: Cagg_3468.
(2) 5,10-Methylenetetrahydrofolate <=> 5,10-Methenyltetrahydrofolate. 5,10-Methylenetetrahydrofolate + NADP+ <=> 5,10-Methenyltetrahydrofolate + NADPH (R01220, EC 1.5.1.5). Catalysed by methylenetetrahydrofolate dehydrogenase (NADP+) / methenyltetrahydrofolate cyclohydrolase: Cagg_0060.
(3) 5,10-Methenyltetrahydrofolate <=> 10-Formyltetrahydrofolate. 5,10-Methenyltetrahydrofolate + H2O <=> 10-Formyltetrahydrofolate + H+ (R01655, EC 3.5.4.9). Catalysed by methylenetetrahydrofolate dehydrogenase (NADP+) / methenyltetrahydrofolate cyclohydrolase: Cagg_0060; methenyltetrahydrofolate cyclohydrolase: Cagg_0059.
(4) 10-Formyltetrahydrofolate <=> Tetrahydrofolate. Tetrahydrofolate + Formate + ATP <=> ADP + Orthophosphate + 10-Formyltetrahydrofolate (R00943, EC 6.3.4.3). Catalysed by formate--tetrahydrofolate ligase: Cagg_0024.

Methionine degradation (module M00035, partly present):
(1) L-Methionine => S-Adenosyl-L-methionine. Orthophosphate + Diphosphate + S-Adenosyl-L-methionine <=> ATP + L-Methionine + H2O (R00177, EC 2.5.1.6). Catalysed by S-adenosylmethionine synthetase: Cagg_3549, Cagg_3565.
(2) S-Adenosyl-L-methionine => S-Adenosyl-L-homocysteine. S-Adenosyl-L-methionine + DNA cytosine <=> S-Adenosyl-L-homocysteine + 5-Methylcytosine in DNA (R04858, EC 2.1.1.37). Catalysed by DNA (cytosine-5)-methyltransferase 1: Cagg_1377.
(3) S-Adenosyl-L-homocysteine => L-Homocysteine. S-Adenosyl-L-homocysteine + H2O <=> Adenosine + L-Homocysteine (R00192, EC 3.13.2.1). Catalysed by adenosylhomocysteinase: Cagg_3564.
(4) L-Serine + L-Homocysteine => L-Cystathionine. Reaction R01290. No gene is listed for this step.

Further reactions:
  5-Methyltetrahydrofolate <=> Tetrahydrofolate. 5-Methyltetrahydrofolate + L-Homocysteine <=> Tetrahydrofolate + L-Methionine (R00946, EC 2.1.1.13). Catalysed by 5-methyltetrahydrofolate--homocysteine methyltransferase: Cagg_0032.
  Tetrahydrofolate <=> 5,10-Methylenetetrahydrofolate. [Protein]-S8-aminomethyldihydrolipoyllysine + Tetrahydrofolate <=> Dihydrolipoylprotein + 5,10-Methylenetetrahydrofolate + Ammonia (R04125, EC 2.1.2.10). Catalysed by glycine cleavage system T protein (aminomethyltransferase): Cagg_0253.
  5,10-Methylenetetrahydrofolate => 5-Methyltetrahydrofolate. 5-Methyltetrahydrofolate + NAD+ <=> 5,10-Methylenetetrahydrofolate + NADH + H+ (R07168, EC 1.5.1.54). Catalysed by methylenetetrahydrofolate reductase (NADH): Cagg_1947.
  5,10-Methenyltetrahydrofolate => Folinic acid. Folinic acid <=> 5,10-Methenyltetrahydrofolate + H2O (R02300, EC 2.1.2.10). Catalysed by glycine cleavage system T protein (aminomethyltransferase): Cagg_0253.
  Folinic acid => 5,10-Methenyltetrahydrofolate. ATP + Folinic acid + H+ <=> ADP + Orthophosphate + 5,10-Methenyltetrahydrofolate (R02301, EC 6.3.3.2). Catalysed by 5-formyltetrahydrofolate cyclo-ligase: Cagg_1445.
  5,10-Methenyltetrahydrofolate => Tetrahydrofolate. 5'-Phosphoribosylglycinamide + 5,10-Methenyltetrahydrofolate + H2O <=> 5'-Phosphoribosyl-N-formylglycinamide + Tetrahydrofolate (R04326, EC 2.1.2.2). Catalysed by phosphoribosylglycinamide formyltransferase 1: Cagg_3378.
  10-Formyltetrahydrofolate <=> Tetrahydrofolate. 10-Formyltetrahydrofolate + 5'-Phosphoribosylglycinamide <=> Tetrahydrofolate + 5'-Phosphoribosyl-N-formylglycinamide (R04325, EC 2.1.2.2). Catalysed by phosphoribosylglycinamide formyltransferase 1: Cagg_3378.
  10-Formyltetrahydrofolate <=> Tetrahydrofolate. 10-Formyltetrahydrofolate + 1-(5'-Phosphoribosyl)-5-amino-4-imidazolecarboxamide <=> Tetrahydrofolate + 1-(5'-Phosphoribosyl)-5-formamido-4-imidazolecarboxamide (R04560, EC 2.1.2.3). Catalysed by phosphoribosylaminoimidazolecarboxamide formyltransferase / IMP cyclohydrolase: Cagg_2677.
  L-Homocysteine => L-Methionine. S-Methyl-L-methionine + L-Homocysteine <=> 2 L-Methionine (R11063, EC 2.1.1.10). Catalysed by homocysteine S-methyltransferase: Cagg_0866.

Other genes on the map:
  Cagg_0249: glycine cleavage system P protein (glycine dehydrogenase) subunit 2 [K00283; EC 1.4.4.2]
  Cagg_0251: glycine cleavage system P protein (glycine dehydrogenase) subunit 1 [K00282; EC 1.4.4.2]
  Cagg_0252: glycine cleavage system H protein [K02437]
  Cagg_1128: dihydrolipoyl dehydrogenase [K00382; EC 1.8.1.4]

Compounds on the reference map, across all species:
ATP; S-Adenosyl-L-methionine; S-Adenosyl-L-homocysteine; Glycine; L-Serine; L-Methionine; L-Cysteine; Tetrahydrofolate; Choline; 5,10-Methylenetetrahydrofolate; L-Homocysteine; Adenosine; Sarcosine; 10-Formyltetrahydrofolate; dTMP; dUMP; Dihydrofolate; 5-Methyltetrahydrofolate; 5,10-Methenyltetrahydrofolate; Folate; Betaine aldehyde; 5-Formiminotetrahydrofolate; Betaine; N,N-Dimethylglycine; L-Cystathionine; Folinic acid

Modules complete in this genome:
  C1-unit interconversion, prokaryotes (M00140)
  Glycine cleavage system (M00621)

Related pathways:
  Glycine, serine and threonine metabolism; Cysteine and methionine metabolism; Folate biosynthesis
